# Cell wall organisation > cell wall proteins > hydroxyproline-rich glycoprotein activities > arabinogalactan-protein activities > Xylogen-type arabinogalactan protein (XYP/XYLP)

Organism: Panicum hallii
Source: MapMan bin assignment (PLAZA 5.0)

Genes assigned to this bin (14):
Pahal.2G040900, Pahal.2G041000, Pahal.2G043100, Pahal.2G066500, Pahal.3G235000, Pahal.5G115600, Pahal.7G096200, Pahal.7G179300, Pahal.9G045100, Pahal.9G055400, Pahal.9G055700, Pahal.9G127900, Pahal.9G571300, Pahal.9G592200

Identifier: 21.4.1.1.4
Parent bin: Cell wall organisation > cell wall proteins > hydroxyproline-rich glycoprotein activities > arabinogalactan-protein activities
